S-adenosylmethioninamine biosynthesis in Oryza sativa Indica Group

Class: Amine and polyamine biosynthesis. Proteins placed by automatic annotation (unreviewed entries).

Sub-pathway: S-adenosylmethioninamine from S-adenosyl-L-methionine
Step 1 of 1: adenosylmethionine decarboxylase (EC 4.1.1.50). Genes: OsI_08032 (A2X741), OsI_18408 (A2Y096), OsI_31419 (A2Z1D8)
  S-adenosyl-L-methionine + H(+) = S-adenosyl 3-(methylsulfanyl)propylamine + CO2 [RHEA:15981]

Not placed at a step:
Other members. Genes: A6N022, A6N0V8, OsI_18827 (B8AZ86)
